Organism: Mus musculus (translated from human by orthology)
Evidence: text mining, prediction, high-throughput screens or automatic expansion of pathway diagrams; not curated as such by hand

Text-mined or predicted regulation:
Transcription factors without a cited paper, each regulates transcription of [this gene product]: Ahr, Arnt, Cdx2, Erg, Foxa2, Gabpa, Gtf2b, Hif1a, Maff, Mafk, Nanog, Nme2, Pax8, Pou4f2, Satb1, Sox11 [ReMap, DoRothEA confidence D]; Ctcf [HOCOMOCO, JASPAR, PAZAR, DoRothEA confidence C]; E2f1, Egr1, Esr1, Foxa1, Gata3, Mitf, Prdm14, Runx1, Stat1, Tal1, Tfap2c [PAZAR, DoRothEA confidence D]; Eomes [JASPAR, ReMap, DoRothEA confidence C]; Onecut1 [HOCOMOCO, ReMap, DoRothEA confidence C]; Sox2, Tp53 [PAZAR, ReMap, DoRothEA confidence B]

Target: Csmd3
Identifier: Q80T79
Protein name: CUB and sushi domain-containing protein 3